Pathway: Amino sugar and nucleotide sugar metabolism - Uruburuella suis
KEGG pathway usu00520
Organism: Uruburuella suis (Prokaryotes > Bacteria > Betaproteobacteria > Uruburuella)
The steps and any description are KEGG's general ones. This genome's genes are matched to them by orthology.
Class: Metabolism > Glycan biosynthesis and metabolism

## UDP-MurNAc biosynthesis, Fru-6P => UDP-MurNAc (module M00995, complete in this genome)
1) D-Fructose 6-phosphate => D-Glucosamine 6-phosphate. L-Glutamine + D-Fructose 6-phosphate <=> L-Glutamate + D-Glucosamine 6-phosphate (R00768, EC 2.6.1.16). Catalysed by glutamine---fructose-6-phosphate transaminase (isomerizing): glmS (LVJ78_12295).
2) D-Glucosamine 6-phosphate <=> alpha-D-Glucosamine 1-phosphate. alpha-D-Glucosamine 1-phosphate <=> D-Glucosamine 6-phosphate (R02060, EC 5.4.2.10). Catalysed by phosphoglucosamine mutase: glmM (LVJ78_08205).
3) alpha-D-Glucosamine 1-phosphate => N-Acetyl-alpha-D-glucosamine 1-phosphate. Acetyl-CoA + alpha-D-Glucosamine 1-phosphate <=> CoA + N-Acetyl-alpha-D-glucosamine 1-phosphate (R05332, EC 2.3.1.157). Catalysed by bifunctional UDP-N-acetylglucosamine pyrophosphorylase / glucosamine-1-phosphate N-acetyltransferase: glmU (LVJ78_12300).
4) N-Acetyl-alpha-D-glucosamine 1-phosphate => UDP-N-acetyl-alpha-D-glucosamine. UTP + N-Acetyl-alpha-D-glucosamine 1-phosphate <=> Diphosphate + UDP-N-acetyl-alpha-D-glucosamine (R00416, EC 2.7.7.23). Catalysed by bifunctional UDP-N-acetylglucosamine pyrophosphorylase / glucosamine-1-phosphate N-acetyltransferase: glmU.
5) UDP-N-acetyl-alpha-D-glucosamine => UDP-N-acetyl-3-(1-carboxyvinyl)-D-glucosamine. Phosphoenolpyruvate + UDP-N-acetyl-alpha-D-glucosamine <=> UDP-N-acetyl-3-(1-carboxyvinyl)-D-glucosamine + Orthophosphate (R00660, EC 2.5.1.7). Catalysed by UDP-N-acetylglucosamine 1-carboxyvinyltransferase: murA (LVJ78_00030).
6) UDP-N-acetyl-3-(1-carboxyvinyl)-D-glucosamine => UDP-N-acetylmuramate. UDP-N-acetylmuramate + NAD+ <=> UDP-N-acetyl-3-(1-carboxyvinyl)-D-glucosamine + NADH + H+ (R03191, EC 1.3.1.98). Catalysed by UDP-N-acetylmuramate dehydrogenase: murB (LVJ78_03945). Alternatively: UDP-N-acetylmuramate + NADP+ <=> UDP-N-acetyl-3-(1-carboxyvinyl)-D-glucosamine + NADPH + H+ (R03192, EC 1.3.1.98). Catalysed by UDP-N-acetylmuramate dehydrogenase: murB.

## UDP-MurNAc biosynthesis, anhMurNAc => UDP-MurNAc (module M00996, complete in this genome)
1) 1,6-Anhydro-N-acetyl-beta-muramate => N-Acetylmuramic acid 6-phosphate. ATP + 1,6-Anhydro-N-acetyl-beta-muramate + H2O <=> ADP + N-Acetylmuramic acid 6-phosphate (R12755, EC 2.7.1.170). Catalysed by anhydro-N-acetylmuramic acid kinase: LVJ78_02835.
2) N-Acetylmuramic acid 6-phosphate => N-Acetylmuramate. N-Acetylmuramic acid 6-phosphate + H2O <=> N-Acetylmuramate + Orthophosphate (R11785, EC 3.1.3.105). Catalysed by N-acetyl-D-muramate 6-phosphate phosphatase: LVJ78_07535.
3) N-Acetylmuramate => N-Acetylmuramic acid alpha-1-phosphate. N-Acetylmuramate + ATP <=> N-Acetylmuramic acid alpha-1-phosphate + ADP (R11024, EC 2.7.1.221). Catalysed by N-acetylmuramate 1-kinase: LVJ78_00780.
4) N-Acetylmuramic acid alpha-1-phosphate => UDP-N-acetylmuramate. N-Acetylmuramic acid alpha-1-phosphate + UTP <=> UDP-N-acetylmuramate + Diphosphate (R11025, EC 2.7.7.99). Catalysed by N-acetyl-alpha-D-muramate 1-phosphate uridylyltransferase: LVJ78_00765.

## UDP-Glc biosynthesis, Glc => UDP-Glc (module M00549, complete in this genome)
1) alpha-D-Glucose => alpha-D-Glucose 6-phosphate. ATP + alpha-D-Glucose <=> ADP + alpha-D-Glucose 6-phosphate (R01786, EC 2.7.1.2). Catalysed by glucokinase: LVJ78_02795.
2) alpha-D-Glucose 6-phosphate <=> D-Glucose 1-phosphate. D-Glucose 1-phosphate <=> alpha-D-Glucose 6-phosphate (R00959, EC 5.4.2.2). Catalysed by phosphomannomutase / phosphoglucomutase: LVJ78_09040.
3) D-Glucose 1-phosphate <=> UDP-glucose. UTP + D-Glucose 1-phosphate <=> Diphosphate + UDP-glucose (R00289, EC 2.7.7.9). Catalysed by UTP--glucose-1-phosphate uridylyltransferase: galU (LVJ78_02740).

## Further reactions
- UDP-glucose => UDP-glucuronate. UDP-glucose + H2O + 2 NAD+ <=> UDP-glucuronate + 2 NADH + 2 H+ (R00286, EC 1.1.1.22). Catalysed by UDPglucose 6-dehydrogenase: LVJ78_11805.
- D-Mannose 6-phosphate <=> D-Mannose 1-phosphate (R01818, EC 5.4.2.8). Catalysed by phosphomannomutase / phosphoglucomutase: LVJ78_09040.
- UDP-glucose <=> UDP-alpha-D-galactose (R00291, EC 5.1.3.2). Catalysed by UDP-glucose 4-epimerase: galE (LVJ78_11820).
- N-Acetyl-D-glucosamine => N-Acetyl-alpha-D-glucosamine 1-phosphate. N-Acetyl-D-glucosamine + ATP <=> N-Acetyl-alpha-D-glucosamine 1-phosphate + ADP (R08968, EC 2.7.1.162, 2.7.1.-). Catalysed by N-acetylmuramate 1-kinase: LVJ78_00780.
- Chitobiose => N-Acetyl-D-glucosamine. Chitobiose + H2O <=> 2 N-Acetyl-D-glucosamine (R00022, EC 3.2.1.52). Catalysed by beta-N-acetylhexosaminidase: nagZ (LVJ78_07475).
- alpha-D-Glucose 6-phosphate <=> beta-D-Fructose 6-phosphate (R02740, EC 5.3.1.9). Catalysed by glucose-6-phosphate isomerase: pgi (LVJ78_00820), pgi (LVJ78_02805).
- alpha-D-Glucose 6-phosphate <=> D-Fructose 6-phosphate (R13199, EC 5.3.1.9). Catalysed by glucose-6-phosphate isomerase: pgi.
- D-Glucose 1-phosphate <=> ADP-glucose. ATP + D-Glucose 1-phosphate <=> Diphosphate + ADP-glucose (R00948, EC 2.7.7.27). Catalysed by glucose-1-phosphate adenylyltransferase: glgC (LVJ78_04575).
- D-Mannose => D-Mannose 6-phosphate. Protein N(pi)-phospho-L-histidine + D-Mannose <=> Protein histidine + D-Mannose 6-phosphate (R02630, EC 2.7.1.191). Catalysed by mannose PTS system EIIA component: LVJ78_10065.
- D-Fructose => D-Fructose 6-phosphate. ATP + D-Fructose <=> ADP + D-Fructose 6-phosphate (R00760, EC 2.7.1.4). Catalysed by fructokinase: LVJ78_02515.

## Other genes on the map
- LVJ78_01885: nucleotide sugar dehydrogenase [K13015; EC 1.1.1.136]
- LVJ78_05080: acetyltransferase [K15913; EC 2.3.1.203]
- LVJ78_05005: 2Fe-2S iron-sulfur cluster-binding protein [K00523; EC 1.17.1.1]

## Modules complete in this genome
- UDP-Glc biosynthesis, Glc => UDP-Glc (M00549)
- UDP-GlcNAc biosynthesis, prokaryotes, Fru-6P => UDP-GlcNAc (M00909)
- UDP-MurNAc biosynthesis, Fru-6P => UDP-MurNAc (M00995)
- UDP-MurNAc biosynthesis, anhMurNAc => UDP-MurNAc (M00996)
